Organism: Eucalyptus grandis
Source: MapMan bin assignment (PLAZA 5.0)

Genes assigned to this bin (9):
- LOC104441772 (LIM domain-containing protein WLIM2b)
- Eucgr.I01055
- LOC104443209 (LIM domain-containing protein PLIM2b)
- LOC104447790 (LIM domain-containing protein WLIM1)
- LOC104454362 (LIM domain-containing protein WLIM2b)
- LOC104426294 (LIM domain-containing protein WLIM1)
- LOC104443466 (LIM domain-containing protein PLIM2b)
- LOC104418367 (LIM domain-containing protein WLIM1)
- LOC104449254 (LIM domain-containing protein WLIM1)

MapMan bin: RNA biosynthesis > transcriptional regulation > transcription factor (LIM)
Identifier: 15.5.39
Parent bin: RNA biosynthesis > transcriptional regulation
